Pathway: Sulfur relay system - Legionella cardiaca
KEGG pathway lcad04122
Organism: Legionella cardiaca (Prokaryotes > Bacteria > other Gammaproteobacteria > Legionella)
Genes are placed on KEGG's reference pathway by orthology. The organism may not use every step.
Only part of this genome's gene assignments is listed here.
Class: Genetic Information Processing > Folding, sorting and degradation

Ubiquitin and ubiquitin-like proteins (Ubls) are signalling messengers that control many cellular functions, such as cell proliferation, apoptosis, and DNA repair. It is suggested that Ub-protein modification evolved from prokaryotic sulfurtransfer systems. Molybdenum cofactor (Moco) and thiamin are sulfur-containing cofactors whose biosynthesis includes a key sulfur transfer step that uses unique sulfur carrier proteins, MoaD and ThiS. Ubiquitin, MoaD, and ThiS are all structurally related proteins whose C-termini are activated through adenylation by homologous E1-like enzymes. s2T biosynthesis may share similar chemistry with Moco and thiamin synthesis. In Saccharomyces cerevisiae, Urm1 and Uba4 function as part of a ubl protein conjugation system, though they have sequence homology to bacterial sulfur-transfer enzymes and the ability to function in sulfur transfer.

Interactions and regulation (reference wiring, genes placed by orthology):
Key: -> activation, -| inhibition, => induced expression, =| repressed expression, --- binding, -+- dissociation, ..> indirect effect, -/- lost interaction, ... state change.
PXX05_03235 [iscS] -> PXX05_01525 [tusA]
PXX05_03235 [iscS] -> PXX05_03035 [moeZR]

Genes:
PXX05_01530: tRNA (5-methylaminomethyl-2-thiouridylate)-methyltransferase [K00566; EC 2.8.1.13]
mnmA (PXX05_05330): tRNA 2-thiouridine(34) synthase MnmA [K00566; EC 2.8.1.13]
thiS (PXX05_03020): sulfur carrier protein [K03154]
PXX05_01525: sulfurtransferase TusA family protein [K04085; EC 2.8.1.-]
PXX05_03235: IscS subfamily cysteine desulfurase [K04487; EC 2.8.1.7]
PXX05_03035: HesA/MoeB/ThiF family protein [K21147; EC 2.7.7.80, 2.7.7.-, 2.8.1.11, 2.8.1.-]
